A KEGG organism pathway
Organism: Marmota marmota marmota (Alpine marmot) (Eukaryotes > Animals > Mammals > Rodents)
Derived from the reference map by orthology, which does not show that the pathway is active here.

## Interactions and regulation (reference wiring, genes placed by orthology)
* Vamp1 group (Vamp1, Vamp2, Vamp3, 107152561 [VAMP3]) activates the complex of Snap23 + Stx1a group (Stx1a, Stx3, Stx1b, Stx2, Stx4, 107136717 [STX1B_2_3]).
* Vamp4 activates the complex of Snap23 + Stx1a group.
* Vamp4 activates the complex of Stx16/107139566 [STX16] + Stx6 + Vti1b/Vti1a/107160544 [VTI1].
* Ykt6 activates the complex of Vti1b/Vti1a/107160544 [VTI1] + Stx8 + Stx7.
* Bet1l activates the complex of Sec22b + Gosr2 + Stx5.
* Sec22b activates the complex of Bnip1 + Use1 + Stx18.

## Genes
* Stx1a (107147036): syntaxin-1A [K04560]
* Stx3 (107135866): syntaxin-3 isoform X2 [K08486]
* 107136717: syntaxin-3-like [K08486]
* Stx1b (107146570): syntaxin-1B isoform X1 [K08486]
* Stx2 (107159078): syntaxin-2 isoform X1 [K08486]
* Stx19 (107136386): syntaxin-19 [K08487]
* Stx11 (107155977): syntaxin-11 isoform X1 [K08487]
* Stx7 (107155471): syntaxin-7 isoform X1 [K08488]
* Stx16 (107137519): syntaxin-16 isoform X1 [K08489]
* 107139566: syntaxin-16-like [K08489]
* Stx5 (107135935): syntaxin-5 isoform X1 [K08490]
* Stx17 (107147756): syntaxin-17 [K08491]
* Stx18 (107139124): syntaxin-18 isoform X1 [K08492]
* Vti1b (107143440): vesicle transport through interaction with t-SNAREs homolog 1B [K08493]
* Vti1a (107149897): vesicle transport through interaction with t-SNAREs homolog 1A isoform X6 [K08493]
* 107160544: LOW QUALITY PROTEIN: vesicle transport through interaction with t-SNAREs homolog 1B-like [K08493]
* Gosr1 (107155223): Golgi SNAP receptor complex member 1 isoform X3 [K08495]
* Gosr2 (107150493): Golgi SNAP receptor complex member 2 isoform X1 [K08496]
* Bnip1 (107148026): vesicle transport protein SEC20 isoform X1 [K08497]
* Stx6 (107147327): syntaxin-6 isoform X2 [K08498]
* Stx8 (107158037): syntaxin-8 isoform X1 [K08501]
* Bet1l (107157124): BET1-like protein isoform X1 [K08504]
* Use1 (107145329): vesicle transport protein USE1 isoform X1 [K08507]
* Snap23 (107138179): synaptosomal-associated protein 23 [K08508]
* Snap29 (107154687): synaptosomal-associated protein 29 isoform X1 [K08509]
* Vamp1 (107154967): vesicle-associated membrane protein 1 isoform X1 [K08510]
* Vamp8 (107159754): vesicle-associated membrane protein 8 [K08512]
* Vamp4 (107147380): vesicle-associated membrane protein 4 isoform X1 [K08513]
* Vamp5 (107159756): vesicle-associated membrane protein 5 isoform X1 [K08514]
* Vamp7 (107161020): vesicle-associated membrane protein 7 isoform X2 [K08515]
* 125611068: vesicle-associated membrane protein 712-like [K08515]
* Ykt6 (107146218): synaptobrevin homolog YKT6 isoform X1 [K08516]
* Sec22b (107158602): vesicle-trafficking protein SEC22b [K08517]
* Stx4 (107146968): syntaxin-4 isoform X1 [K13502]
* Vamp2 (107158070): vesicle-associated membrane protein 2 [K13504]
* 107152561: vesicle-associated membrane protein 3-like [K13505]
* Vamp3 (107155420): vesicle-associated membrane protein 3 [K13505]

The pathway described above: SNARE interactions in vesicular transport - Marmota marmota marmota (Alpine marmot)
KEGG pathway mmma04130
Class: Genetic Information Processing > Folding, sorting and degradation
